Organism: Vitis vinifera
Source: GrapeCyc enzyme list, placed on PMN pathways by enzyme name (computationally predicted pathway/genome database)

Reaction steps:
1. 2 superoxide + 2 H+ => hydrogen peroxide + dioxygen (EC 1.15.1.1; location: periplasm (sensu Gram-negative Bacteria), cytosol)
   enzyme: superoxide dismutase, encoded by Vitvi08g01802, Vitvi13g00177, Vitvi14g02607, Vitvi14g02626, Vitvi10g01476, Vitvi14g04138, Vitvi14g04151, Vitvi14g00359, Vitvi14g00729, Vitvi16g00280, Vitvi06g00787, Vitvi06g01349
2. 2 hydrogen peroxide => 2 H2O + dioxygen (EC 1.11.1.6, 1.11.1.21; location: periplasm (sensu Gram-negative Bacteria), cytosol)
   enzyme: catalase, encoded by Vitvi04g04448, Vitvi00g04624, Vitvi18g00095
3. hydrogen peroxide + Fe2+ => hydroxyl radical + OH- + Fe3+ (spontaneous)
   follows step 1
4. 2 glutathione + hydrogen peroxide => glutathione disulfide + 2 H2O (EC 1.11.1.9)
   enzyme: glutathione peroxidase, encoded by Vitvi02g00332, Vitvi02g00333, Vitvi04g00610, Vitvi05g01469, Vitvi12g00081, Vitvi07g00160
   follows step 1

Genes (21): Vitvi08g01802, Vitvi13g00177, Vitvi14g02607, Vitvi14g02626, Vitvi10g01476, Vitvi14g04138, Vitvi14g04151, Vitvi14g00359, Vitvi14g00729, Vitvi16g00280, Vitvi06g00787, Vitvi06g01349, Vitvi04g04448, Vitvi00g04624, Vitvi18g00095, Vitvi02g00332, Vitvi02g00333, Vitvi04g00610, Vitvi05g01469, Vitvi12g00081, Vitvi07g00160

Pathway name: reactive oxygen species degradation

Identifier: DETOX1-PWY-1
Synonyms: removal of superoxide radicals
Pathway class: Reactive Oxygen Species Degradation
Sub-pathways: superoxide radicals degradation
Evidence in the reference record: computational
